Protein modification > phosphorylation > protein aspartate phosphatase superfamily > phosphatase (EYA)
Amborella trichopoda, MapMan bin assignment (PLAZA 5.0)

Identifier: 18.4.26.2
Parent bin: Protein modification > phosphorylation > protein aspartate phosphatase superfamily

Genes assigned to this bin (1):
- ATR0049G037
